# Redox homeostasis > thiol-based redox regulation > peroxiredoxin activities > 1-Cys peroxiredoxin (1-CysPrx)

Organism: Lolium perenne
Source: MapMan bin assignment (PLAZA 5.0)

Genes assigned to this bin (1):
- V3.Lp_chr2_0G3988

Identifier: 10.4.2.3
Parent bin: Redox homeostasis > thiol-based redox regulation > peroxiredoxin activities
